Gut microbiome atlas model msp_1064, a genome-scale metabolic model of unclassified Veillonellaceae (metagenomic species pangenome msp_1064): subsystems with one or two reactions
The model file names no subsystems; reactions are grouped by the subsystem or pathway that their identifiers have in BiGG, VMH, KEGG or MetaCyc, so a group may be only a fragment of its pathway.

1. Pyrophosphate phosphohydrolase, EC 3.6.1.1
   H2O + PPi → 2 Phosphate + 2 H+  (cytosol)
Subsystem: (aminomethyl)phosphonate degradation

1. pyruvate:NAD+ 2-oxidoreductase (CoA-acetylating), EC 1.2.4.1, 1.8.1.4, 2.3.1.12, 1.2.1.51
   NAD + CoA + Pyruvate → NADH + CO2 + Acetyl-CoA  (cytosol)
Subsystem: pyruvate fermentation to acetate and lactate I

1. Superoxide:superoxide oxidoreductase, EC 1.15.1.1
   2 O2- → O2 + H2O2  (cytosol)
Subsystem: superoxide radicals degradation

1. (S)-3-Hydroxy-3-methylglutaryl-CoA acetoacetate-lyase, EC 4.1.3.4
   HMG-CoA ⇌ Acetyl-CoA + Acetoacetate  (cytosol)
2. Succinyl-CoA:3-oxo-acid CoA-transferase, EC 2.8.3.5
   Succinyl-CoA + Acetoacetate ⇌ Succinate + Acetoacetyl-CoA  (cytosol)
Subsystem: Synthesis and degradation of ketone bodies

1. 3'-Phospho-5'-adenylyl sulfate 3'(2')-phosphohydrolase, EC 3.1.3.7
   H2O + 3-phosphoadenylylsulfate → Phosphate + H+ + APS  (cytosol)
2. Sulfur:oxygen oxidoreductase, EC 1.13.11.18
   H2O + O2 + S → H+ + Sulfite  (cytosol)
Subsystem: Sulfur metabolism

1. O-Acetyl-L-homoserine acetate-lyase (adding methanethiol), EC 2.5.1.49, 4.2.99.10
   MTTL + O-Acetyl-L-homoserine → Acetate + L-Methionine + H+  (cytosol)
Subsystem: S-methyl-5-thio-alpha-D-ribose 1-phosphate degradation II

1. L-Tyrosine:2-oxoglutarate aminotransferase, EC 2.6.1.1, 2.6.1.1, 2.6.1.9, 2.6.1.5, 2.6.1.57, 2.6.1.9
   2-Oxoglutarate + L-Tyrosine ⇌ L-Glutamate + p-hydroxyphenylpyruvate  (cytosol)
2. O-succinylbenzoate-CoA synthase, EC 4.2.1.-, 4.2.1.113
   SHCHC → H2O + Succinylbenzoate  (cytosol)
Subsystem: Ubiquinone and other terpenoid-quinone biosynthesis

1. 2-Phosphonoacetaldehyde phosphonohydrolase, EC 3.11.1.1
   H2O + Phosphonoacetaldehyde → Phosphate + Acetaldehyde  (cytosol)
2. acetyl-CoA:demethylphosphinothricin N-acetyltransferase, EC 2.3.1.-, 2.3.1.183
   Acetyl-CoA + Demethylphosphinothricin ⇌ CoA + N-Adpt  (cytosol)
Subsystem: Phosphonate and phosphinate metabolism

1. S-Adenosyl-L-methionine:catechol O-methyltransferase, EC 2.1.1.6
   S-Adenosyl-L-methionine + Catechol → S-Adenosyl-homocysteine + H+ + Guaiacol  (cytosol)
Subsystem: guaiacol biosynthesis

1. Propanoate:CoA ligase (AMP-forming), EC 6.2.1.17, 6.2.1.1
   ATP + CoA + H+ + Propionate → PPi + AMP + Propionyl-CoA  (cytosol)
Subsystem: beta-alanine biosynthesis II

1. myo-Inositol 1-phosphate phosphahydrolase, EC 3.1.3.25
   H2O + Inositol 1-phosphate → Phosphate + H+ + L-Inositol  (cytosol)
2. myo-Inositol 4-phosphate phosphahydrolase, EC 3.1.3.25
   H2O + Inositol 4-phosphate → Phosphate + H+ + L-Inositol  (cytosol)
Subsystem: Inositol phosphate metabolism

1. D-Arabinose-5-phosphate ketol-isomerase, EC 5.3.1.13
   D-Arabinose5-phosphate ⇌ D-Ribulose5-phosphate  (cytosol)
Subsystem: superpathway of (Kdo)2-lipid A biosynthesis

1. ATP:Sedoheptulose 7-phosphate 1-phosphotransferase, EC 2.7.1.11
   ATP + Sedoheptulose7-phosphate → ADP + Sedoheptulose 1,7-bisphosphate  (cytosol)
Subsystem: sedoheptulose bisphosphate bypass

1. L-Aspartate-4-semialdehyde hydro-lyase (adding pyruvate and, EC 4.2.1.52
   Pyruvate + L-Aspartate4-semialdehyde → 2 H2O + H+ + Dihydrodipicolinate  (cytosol)
Subsystem: L-lysine biosynthesis I

1. D-Fructose 1-phosphate D-glyceraldehyde-3-phosphate-lyase, EC 4.1.2.13
   D-fructose-1-phosphate → Glycerone-phosphate + D-Glyceraldehyde  (cytosol)
2. Protein-N(pai)-phosphohistidine:sugar N(pai)-phosphotransferase, EC 2.7.1.69
   H+ + D-Mannitol + Protein N-pros-phosphohistidine → D-mannitol-1-phosphate + Protein histidine  (cytosol)
Subsystem: Fructose and mannose metabolism

1. 4-Carboxymuconolactone carboxy-lyase, EC 4.1.1.44
   H+ + 4-Carboxymuconolactone ⇌ CO2 + 3-oxoadipate-enol-lactone  (cytosol)
Subsystem: Benzoate degradation

1. O3-Acetyl-L-serine acetate-lyase (adding hydrogen sulfide), EC 2.5.1.47
   O-Acetyl-L-serine + Selenide ⇌ Acetate + H+ + Selenocysteine  (cytosol)
Subsystem: superpathway of seleno-compound metabolism

1. epsilon-Caprolactone lactonohydrolase, EC 3.1.1.17
   H2O + 2-Oxepanone → H+ + 6-Hydroxyhexanoate  (cytosol)
Subsystem: Caprolactam degradation

1. (5-Glutamyl)-peptide:amino-acid 5-glutamyltransferase, EC 2.3.2.2
   H2O + Leukotriene C4 ⇌ L-Glutamate + LTD4  (cytosol)
Subsystem: arachidonate metabolites biosynthesis

1. UDP-N-acetyl-D-mannosamine:N-acetyl-beta-D-, EC 2.4.1.187
   UDP-N-acetyl-D-mannosamine + Undecaprenyl diphospho N-acetyl-glucosamine ⇌ UDP + N-Acetyl-beta-D-mannosaminyl-1,4-N-acetyl-D- glucosaminyldiphosphoundecaprenol  (cytosol)
Subsystem: poly(ribitol phosphate) wall teichoic acid biosynthesis I (B. subtilis)

1. rxn03874, EC 4.2.1.17
   H2O + Crotonyl-CoA ⇌ 3-Hydroxybutanoyl-CoA  (cytosol)
Subsystem: unsaturated, even numbered fatty acid beta-oxidation

1. FMNH2:NAD+ oxidoreductase, EC 1.5.1.29
   NADH + FMN + H+ → NAD + FMNH2  (cytosol)
2. FMNH2:NADP+ oxidoreductase, EC 1.5.1.29
   NADPH + FMN + H+ → NADP + FMNH2  (cytosol)
Subsystem: Butirosin and neomycin biosynthesis

1. S-adenosyl-L-methionine:caffeoyl-CoA 3-O-methyltransferase, EC 2.1.1.104
   S-Adenosyl-L-methionine + 5-Hydroxyferuloyl-CoA ⇌ S-Adenosyl-homocysteine + H+ + Sinapoyl-CoA  (cytosol)
Subsystem: Phenylpropanoid biosynthesis

1. sedoheptulose-7-phosphate:D-glyceraldehyde-3-phosphate, EC 2.2.1.1
   ribose-5-phosphate + Aminofructose 6-phosphate → Sedoheptulose7-phosphate + Iminoerythrose 4-phosphate  (cytosol)
Subsystem: Biosynthesis of ansamycins

1. alcohol:NAD+ oxidoreductase, EC 1.1.1.1
   NADH + H+ + 1-Naphthaldehyde → NAD + 1-Naphthalenemethanol  (cytosol)
2. alcohol:NAD+ oxidoreductase, EC 1.1.1.1
   NADH + H+ + 2-Naphthaldehyde → NAD + (2-Naphthyl)methanol  (cytosol)
Subsystem: Naphthalene degradation

1. S-adenosyl-L-methionine:precorrin-1 C-methyltransferase, EC 2.1.1.107
   S-Adenosyl-homocysteine + H+ + Precorrin 2 → S-Adenosyl-L-methionine + Precorrin 1  (cytosol)
2. S-adenosyl-L-methionine:uroporphyrinogen-III C-methyltransferase, EC 2.1.1.107
   S-Adenosyl-homocysteine + H+ + Precorrin 1 → S-Adenosyl-L-methionine + UroporphyrinogenIII  (cytosol)
Subsystem: adenosylcobalamin biosynthesis II (aerobic)

1. formyl-CoA:oxalate CoA-transferase, EC 2.8.3.16
   Oxalate + Formyl-CoA ⇌ Formate + Oxalyl-CoA  (cytosol)
Subsystem: oxalate degradation II

1. GDPmannose:dolichyl-phosphate O-beta-D-mannosyltransferase, EC 2.4.1.83
   GDP-mannose + Dolichyl phosphate ⇌ GDP + Dolichyl phosphate D-mannose  (cytosol)
Subsystem: N-Glycan biosynthesis

1. Acetyl-CoA:1-alkyl-sn-glycero-3-phosphate 2-O-acetyltransferase, EC 2.3.1.51
   Acyl-CoA + 1-Alkyl-sn-glycero-3-phosphate → CoA + 2-Acyl-1-alkyl-sn-glycero-3-phosphate  (cytosol)
Subsystem: Ether lipid metabolism

1. N-Acetyl-D-galactosaminyl-(N-acetylneuraminyl)-D-galactosyl-D-, EC 3.2.1.52
   H2O + GM2 → N-Acetyl-D-chondrosamine + GM3  (cytosol)
Subsystem: Glycosphingolipid biosynthesis - ganglio series

1. Penicillin hydrolase, EC 3.5.2.6
   H2O + Penam → H+ + Penicilloic acid  (cytosol)
Subsystem: Penicillin and cephalosporin biosynthesis

1. rxn07456, EC 6.3.5.5
   2 ATP + NH3 + H2CO3 → 2 ADP + Phosphate + H+ + Carbamoylphosphate  (cytosol)
Subsystem: UREA CYCLE

1. rxn07573, EC 1.1.1.-
   NADPH + H+ + 3-Oxostearoyl-CoA → NADP + 3-Hydroxystearoyl-CoA  (cytosol)
Subsystem: Biosynthesis of unsaturated fatty acids

1. ATP:lipoate adenylyltransferase, EC 2.7.7.63
   ATP + H+ + Lipoate ⇌ PPi + Lipoyl-AMP  (cytosol)
2. rxn07585, EC 2.7.7.63
   Lipoyl-AMP + Apoprotein → AMP + H+ + Protein N6-(lipoyl)lysine  (cytosol)
Subsystem: Lipoic acid metabolism

1. 3-hydroxy-5-methylhex-4-enoyl-CoA hydro-lyase, EC 4.2.1.17
   H2O + (2E)-5-Methylhexa-2,4-dienoyl-CoA → 3-Hydroxy-5-methylhex-4-enoyl-CoA  (cytosol)
Subsystem: Geraniol degradation

1. UDP-N-acetylglucosamine:undecaprenylphosphate N-acetylglucosamine -1-phosphate transferase, EC 2.7.8.33
   UDP-N-acetylglucosamine + Undecaprenylphosphate ⇌ UMP + Undecaprenyl diphospho N-acetyl-glucosamine  (cytosol)
Subsystem: enterobacterial common antigen biosynthesis

1. 2-Oxogluterate dehydrogenase, EC 1.2.4.2, 1.8.1.4, 2.3.1.61
   NAD + CoA + 2-Oxoglutarate → NADH + CO2 + Succinyl-CoA  (cytosol)
Subsystem: superpathway of cytosolic glycolysis (plants), pyruvate dehydrogenase and TCA cycle

1. enoyl-[acyl-carrier-protein] reductase (NADH) (n-C16:0), EC 1.3.1.9
   NADH + H+ + (2E)-Hexadecenoyl-[acp] → NAD + Palmitoyl-ACP  (cytosol)
Subsystem: superpathway of fatty acid biosynthesis II (plant)

1. Spermidine acetyltransferase, EC 2.3.1.57
   Acetyl-CoA + Spermidine → CoA + H+ + N1-Acetylspermidine  (cytosol)
Subsystem: spermine and spermidine degradation I

1. stearoyl-glycerol-3-phosphate O-acyltransferase, EC 2.3.1.15
   Glycerol-3-phosphate + strcoa → CoA + 1-octadecanoyl-sn-glycerol 3-phosphate  (cytosol)
Subsystem: superpathway of phospholipid biosynthesis I (bacteria)

1. (5-Glutamyl)-peptide:amino-acid 5-glutamyltransferase, EC 2.3.2.2
   Leukotriene C4 + Amino acid ⇌ LTD4 + 5-L-Glutamyl amino acid  (cytosol)
Subsystem: Arachidonic acid metabolism

1. S-sulfanylglutathione:oxygen oxidoreductase, EC 1.13.11.18
   H2O + O2 + S-Sulfanylglutathione → GSH + Sulfite  (cytosol)
Subsystem: sulfide oxidation III (persulfide dioxygenase)

1. 2-dehydro-L-idonate:NADP+ 5-oxidoreductase, EC 1.1.1.274
   NADP + L-Sorbosonate ⇌ NADPH + H+ + 2,5-diketo-D-gluconate  (cytosol)
Subsystem: ketogluconate metabolism

1. ATP synthase (four protons for one ATP) (periplasm), EC 3.6.3.14, 7.1.2.2
   ADP [cytosol] + Phosphate [cytosol] + 4 H+ [extracellularC] → H2O [cytosol] + ATP [cytosol] + 3 H+ [cytosol]
Subsystem: ATP biosynthesis

1. 4-Methyl-2-oxopentanoate:NAD+ oxidoreductase, EC 1.2.1.25
   ADP + Phosphate + Isovaleryl-CoA → ATP + CoA + Isovaleric acid  (cytosol)
Subsystem: L-leucine degradation I